A KEGG organism pathway
Organism: Candidatus Rhabdochlamydia oedothoracis (Prokaryotes > Bacteria > Chlamydiota > Rhabdochlamydia)
Genes are placed on KEGG's reference pathway by orthology. The organism may not use every step.

Genes
  RHABOEDO_001590: hypothetical protein

The pathway described above: alpha-Linolenic acid metabolism - Candidatus Rhabdochlamydia oedothoracis
KEGG pathway rhaw00592
Class: Metabolism > Lipid metabolism
